Organism: Gossypium lobatum. Proteins placed by automatic annotation (unreviewed entries).

Member: phosphoenolpyruvate carboxykinase (ATP) (EC 4.1.1.49). Genes: Golob_022664 (A0A7J8LH79), Golob_014062 (A0A7J8LRJ1), Golob_007655 (A0A7J8MD39)
  oxaloacetate + ATP = phosphoenolpyruvate + ADP + CO2 [RHEA:18617]

Pathway: gluconeogenesis (carbohydrate biosynthesis) in Gossypium lobatum.
